Lipoprotein biosynthesis (diacylglyceryl transfer) in Hydrogeniiclostridium mannosilyticum

Class: Protein modification. Proteins placed by automatic annotation (unreviewed entries).

Member: phosphatidylglycerol--prolipoprotein diacylglyceryl transferase (EC 2.5.1.145). Genes: lgt (DPQ25_09005, A0A328UD95), lgt (DPQ25_05330, A0A328UHC5)
  L-cysteinyl-[prolipoprotein] + a 1,2-diacyl-sn-glycero-3-phospho-(1'-sn-glycerol) = an S-1,2-diacyl-sn-glyceryl-L-cysteinyl-[prolipoprotein] + sn-glycerol 1-phosphate + H(+) [RHEA:56712]
